EMBL GEMs Rhodococcus yunnanensis NBRC 103083: Fatty Acid Degradation
Organism: Rhodococcus yunnanensis NBRC 103083
3 reactions and 10 genes.
The model file names no subsystems; reactions are grouped by the subsystem or pathway that their identifiers have in BiGG, VMH, KEGG or MetaCyc, so a group may be only a fragment of its pathway.

- Crotonoyl-CoA + H+ + NADH -> Butanoyl-CoA + NAD+ in the cytosol. Acyl-CoA dehydrogenase (butanoyl-CoA) (EC 1.3.99.2), encoded by WP_072803621.1 or WP_072803935.1 or WP_072804765.1 or WP_072805930.1 or WP_072807237.1.
- H+ + Trans-Hex-2-enoyl-CoA + NADH -> Hexanoyl-CoA (n-C6:0CoA) + NAD+ in the cytosol. Acyl-CoA dehydrogenase (hexanoyl-CoA) (EC 1.3.1.44), encoded by WP_072803621.1 or WP_072804765.1 or WP_072807237.1.
- ATP + CoA + Tetradecanoate (n-C14:0) -> AMP + Diphosphate + Tetradecanoyl-CoA (n-C14:0CoA) in the cytosol. Fatty acid  CoA ligase  tetradecanoate, encoded by WP_072803438.1 or WP_072804360.1 or WP_072805621.1 or WP_072806003.1 or WP_072807018.1.